Organism: Brassica rapa FPsc
Source: Brapa_fpscCyc enzyme list, placed on PMN pathways by enzyme name (computationally predicted pathway/genome database)

Reactions in order:
1. GMP + H2O => guanosine + phosphate (EC 3.1.3.5)
   no enzyme is linked to this step in the database
2. guanosine + H2O => D-ribofuranose + guanine (EC 3.2.2.1)
   no enzyme is linked to this step in the database
3. H+ + H2O + guanine => xanthine + ammonium (EC 3.5.4.3)
   enzyme: guanine deaminase, encoded by Brara.F02891, Brara.C03100
4. xanthine + NAD+ + H2O <=> urate + NADH + H+ (EC 1.17.1.4)
   enzyme: xanthine:NAD+ oxidoreductase, encoded by Brara.I00142, Brara.A00336
5. H+ + H2O + guanosine => ammonium + xanthosine (EC 3.5.4.15)
   no enzyme is linked to this step in the database
   follows step 1
6. xanthosine + H2O => D-ribofuranose + xanthine (EC 3.2.2.1)
   no enzyme is linked to this step in the database
7. H+ + AMP + H2O => IMP + ammonium (EC 3.5.4.17, 3.5.4.6)
   enzyme: AMP deaminase, encoded by Brara.K01623
8. IMP + H2O + NAD+ <=> XMP + NADH + H+ (EC 1.1.1.205)
   enzyme: inosine 5'-monophosphate dehydrogenase, encoded by Brara.F01132, Brara.G03668
9. XMP + H2O => xanthosine + phosphate (EC 3.1.3.5)
   no enzyme is linked to this step in the database
10. IMP + H2O => inosine + phosphate (EC 3.1.3.99, 3.1.3.5)
   no enzyme is linked to this step in the database
   follows step 7
11. inosine + H2O => D-ribofuranose + hypoxanthine (EC 3.2.2.2)
   enzyme: inosine nucleosidase, encoded by Brara.I05443, Brara.F01640, Brara.H02998, Brara.C01823, Brara.E00848, Brara.B00792, Brara.C00951, Brara.J01692
12. hypoxanthine + NAD+ + H2O => xanthine + NADH + H+ (EC 1.17.1.4)
   enzyme: hypoxanthine hydroxylase, encoded by Brara.I00142, Brara.A00336

Genes (15): Brara.F02891, Brara.C03100, Brara.I00142, Brara.A00336, Brara.K01623, Brara.F01132, Brara.G03668, Brara.I05443, Brara.F01640, Brara.H02998, Brara.C01823, Brara.E00848, Brara.B00792, Brara.C00951, Brara.J01692

The pathway described above is: purine nucleotides degradation I (plants)

Identifier: PWY-5044
Synonyms: purine nucleotide catabolism (aerobic)
Pathway class: Purine Nucleotide Degradation
Sub-pathways: superpathway of guanosine nucleotides degradation (plants); adenosine nucleotides degradation I
Linked pathways: urate -> urate conversion to allantoin I
Evidence in the reference record: curator inference

Summary (from the reference record of this pathway):
In most plants, purine nucleotides are completely degraded to CO2 and ammonia via the ureides (S)-(+)-allantoin and allantoate. This degradation proceeds via the intermediates xanthine and urate. The initial step of AMP degradation is the conversion of AMP to IMP, which is converted to xanthine in two alternative routes, via xanthosine or hypoxanthine. The initial step of GMP degradation is the conversion of GMP to guanosine, which is also degraded to xanthine in two ways, via guanine or xanthosine. Studies in tea leaves and cultured Catharanthus roseus cells showed that guanosine deaminase activity was much higher than that of guanine deaminase. It indicates the degradation pathway of GMP via xanthosine is likely to be the major route. Xanthine is then converted to urate by xanthine dehydrogenase [PMID 14726515]. The product of this pathway, urate, is converted to to (S)-(+)-allantoin as described in urate degradation to allantoin I. The plant pathway is very similar to that found in mammals. However, mammals do not have the enzyme guanosine deaminase (EC 3.5.4.15) [PMID 14725335] (see purine nucleotides degradation II (aerobic)).
